FCGR3A: predicted functional interactions
Reactome functional interaction network. Organism: Homo sapiens.

FCGR3A has a predicted functional interaction (classifier score) with BTK (0.90), C1QB (0.90), C1QC (0.90), C3AR1 (0.89), CCR1 (0.93), CD300C (0.88), CD33 (0.93), CD4 (0.90), CD80 (0.92), CD84 (0.90), CD86 (0.91), CSF1R (0.93), CYBB (0.92), DOK2 (0.88), FCGR1BP (0.90), FCGR2B (0.88), FCGR3B (0.93), GPR65 (0.90), LAIR1 (0.90), LCP2 (0.88), LILRA6 (0.92), LILRB1 (0.91), LILRB2 (0.94), LILRB4 (0.97), LY86 (0.89), MS4A6A (0.90), SIGLEC10 (0.90), SIGLEC9 (0.90), TLR8 (0.94).